# Lipid metabolism > sphingolipid metabolism > glycosylinositol phosphorylceramide (GIPC) biosynthesis

Organism: Galdieria sulphuraria
Source: MapMan bin assignment (Mercator4 X4, Ensembl Plants 39)

Lipid metabolism > sphingolipid metabolism > glycosylinositol phosphorylceramide (GIPC) biosynthesis > inositol phosphorylceramide glucuronosyltransferase (IPUT1) (1):
Gasu_12000

Lipid metabolism > sphingolipid metabolism > glycosylinositol phosphorylceramide (GIPC) biosynthesis > GIPC mannosyltransferase (GMT1) (1):
Gasu_08790

Identifier: 5.4.16
Parent bin: Lipid metabolism > sphingolipid metabolism
Child terms with annotated genes: Lipid metabolism > sphingolipid metabolism > glycosylinositol phosphorylceramide (GIPC) biosynthesis > inositol phosphorylceramide glucuronosyltransferase (IPUT1) (1); Lipid metabolism > sphingolipid metabolism > glycosylinositol phosphorylceramide (GIPC) biosynthesis > GIPC mannosyltransferase (GMT1) (1)
